MapMan bin: DNA damage response > mismatch repair (MMR) > MLH1-PMS1 heterodimer > component PMS1
Species: Amborella trichopoda
Database: MapMan bin assignment (PLAZA 5.0)
Identifier: 14.7.2.2
Parent bin: DNA damage response > mismatch repair (MMR) > MLH1-PMS1 heterodimer

Genes assigned to this bin (1):
- ATR0796G058
